Cell cycle organisation > organellar DNA replication > single-stranded DNA (ssDNA) maintenance > ssDNA-binding protein (OSB)
Ananas comosus, MapMan bin assignment (PLAZA 5.0)

Identifier: 13.5.5.2
Parent bin: Cell cycle organisation > organellar DNA replication > single-stranded DNA (ssDNA) maintenance

Genes assigned to this bin (3):
- Aco005228
- LOC109709007 (protein OSB2, chloroplastic)
- LOC109712468 (protein OSB1, mitochondrial-like)
